L-phenylalanine degradation in Luteimonas aestuarii

Class: Amino-acid degradation. Proteins placed by automatic annotation (unreviewed entries).

Sub-pathway: acetoacetate and fumarate from L-phenylalanine
Step 1 of 6: phenylalanine 4-monooxygenase (EC 1.14.16.1). Genes: E2F46_09385 (A0A4R5TQJ5)
  (6R)-L-erythro-5,6,7,8-tetrahydrobiopterin + L-phenylalanine + O2 = (4aS,6R)-4a-hydroxy-L-erythro-5,6,7,8-tetrahydrobiopterin + L-tyrosine [RHEA:20273]
Step 4 of 6: homogentisate 1,2-dioxygenase (EC 1.13.11.5). Genes: hmgA (E2F46_08515, A0A4R5TPE3)
  homogentisate + O2 = 4-maleylacetoacetate + H(+) [RHEA:15449]
